Glycolate biosynthesis in Zhongshania antarctica

Class: Organic acid metabolism. Proteins placed by automatic annotation (unreviewed entries).

Sub-pathway: glycolate from 2-phosphoglycolate
Step 1 of 1: phosphoglycolate phosphatase (EC 3.1.3.18). Genes: HNQ57_003405 (A0A840R776)
  2-phosphoglycolate + H2O = glycolate + phosphate [RHEA:14369]
